Organism: Ananas comosus
Source: MapMan bin assignment (PLAZA 5.0)

Genes assigned to this bin (3):
- Aco014946
- LOC109715627 (probable 1-deoxy-D-xylulose-5-phosphate synthase 2, chloroplastic)
- LOC109716292 (probable 1-deoxy-D-xylulose-5-phosphate synthase, chloroplastic)

MapMan bin: Secondary metabolism > terpenoids > methylerythritol phosphate (MEP) pathway > 1-deoxy-D-xylulose 5-phosphate synthase (DXS)
Identifier: 9.1.2.2
Parent bin: Secondary metabolism > terpenoids > methylerythritol phosphate (MEP) pathway
